A KEGG organism pathway
Organism: Actinacidiphila bryophytorum (Prokaryotes > Bacteria > Actinomycetota > Actinacidiphila)
Projected from a reference pathway through KEGG orthologs, so not all of it need apply to this organism.

Reaction sequence 1 (genes listed for only part of it)
1. Phosphoenolpyruvate + D-Erythrose 4-phosphate => 2-Dehydro-3-deoxy-D-arabino-heptonate 7-phosphate. Phosphoenolpyruvate + D-Erythrose 4-phosphate + H2O <=> 2-Dehydro-3-deoxy-D-arabino-heptonate 7-phosphate + Orthophosphate (R01826, EC 2.5.1.54). Catalysed by 3-deoxy-7-phosphoheptulonate synthase: NYE86_09315.
2. 2-Dehydro-3-deoxy-D-arabino-heptonate 7-phosphate => 3-Dehydroquinate. 2-Dehydro-3-deoxy-D-arabino-heptonate 7-phosphate <=> 3-Dehydroquinate + Orthophosphate (R03083, EC 4.2.3.4). Catalysed by 3-dehydroquinate synthase: aroB (NYE86_12350).
3. 3-Dehydroquinate <=> 3-Dehydroshikimate. 3-Dehydroquinate <=> 3-Dehydroshikimate + H2O (R03084, EC 4.2.1.10). Catalysed by 3-dehydroquinate dehydratase II: aroQ (NYE86_12355).
4. 3-Dehydroshikimate <=> Shikimate. Reaction R02413. No gene is listed for this step.
5. Shikimate => Shikimate 3-phosphate. ATP + Shikimate <=> ADP + Shikimate 3-phosphate (R02412, EC 2.7.1.71). Catalysed by shikimate kinase: NYE86_12345.
6. Shikimate 3-phosphate <=> 5-O-(1-Carboxyvinyl)-3-phosphoshikimate. Phosphoenolpyruvate + Shikimate 3-phosphate <=> Orthophosphate + 5-O-(1-Carboxyvinyl)-3-phosphoshikimate (R03460, EC 2.5.1.19). Catalysed by 3-phosphoshikimate 1-carboxyvinyltransferase: aroA (NYE86_24470), aroA (NYE86_29030).
7. 5-O-(1-Carboxyvinyl)-3-phosphoshikimate => Chorismate. 5-O-(1-Carboxyvinyl)-3-phosphoshikimate <=> Chorismate + Orthophosphate (R01714, EC 4.2.3.5). Catalysed by chorismate synthase: aroC (NYE86_12340).

Reaction sequence 2
1. Chorismate => Anthranilate. Chorismate + Ammonia <=> Anthranilate + Pyruvate + H2O (R00985, EC 4.1.3.27). Catalysed by anthranilate synthase component I: NYE86_09680. Alternatively: Chorismate + L-Glutamine <=> Anthranilate + Pyruvate + L-Glutamate (R00986, EC 4.1.3.27). Catalysed by anthranilate synthase component I: NYE86_09680.
2. Anthranilate <=> N-(5-Phospho-D-ribosyl)anthranilate. N-(5-Phospho-D-ribosyl)anthranilate + Diphosphate <=> Anthranilate + 5-Phospho-alpha-D-ribose 1-diphosphate (R01073, EC 2.4.2.18). Catalysed by anthranilate phosphoribosyltransferase: trpD (NYE86_09170).
3. N-(5-Phospho-D-ribosyl)anthranilate <=> 1-(2-Carboxyphenylamino)-1-deoxy-D-ribulose 5-phosphate (R03509, EC 5.3.1.24). Catalysed by phosphoribosyl isomerase A: priA (NYE86_09635).
4. 1-(2-Carboxyphenylamino)-1-deoxy-D-ribulose 5-phosphate <=> Indoleglycerol phosphate. 1-(2-Carboxyphenylamino)-1-deoxy-D-ribulose 5-phosphate <=> Indoleglycerol phosphate + CO2 + H2O (R03508, EC 4.1.1.48). Catalysed by indole-3-glycerol phosphate synthase: trpC (NYE86_09705).
5. Indoleglycerol phosphate <=> L-Tryptophan. L-Serine + Indoleglycerol phosphate <=> L-Tryptophan + D-Glyceraldehyde 3-phosphate + H2O (R02722, EC 4.2.1.20). Catalysed by tryptophan synthase alpha chain: trpA (NYE86_09715); tryptophan synthase beta chain: trpB (NYE86_09710).

Reaction sequence 3
1. Chorismate <=> Prephenate (R01715, EC 5.4.99.5). Catalysed by chorismate mutase: NYE86_23865.
2. Prephenate => Phenylpyruvate. Prephenate <=> Phenylpyruvate + H2O + CO2 (R01373, EC 4.2.1.51). Catalysed by prephenate dehydratase: NYE86_20940, pheA (NYE86_35665).
3. Phenylpyruvate <=> L-Phenylalanine. L-Phenylalanine + 2-Oxoglutarate <=> Phenylpyruvate + L-Glutamate (R00694, EC 2.6.1.1, 2.6.1.9). Catalysed by aspartate aminotransferase: NYE86_31620; histidinol-phosphate aminotransferase: NYE86_09615, cobC (NYE86_10205), hisC (NYE86_35770).

Reaction sequence 4
1. Chorismate <=> Prephenate. Reaction R01715 (NYE86_23865), as in step 1 of reaction sequence 3.
2. Prephenate <=> 3-(4-Hydroxyphenyl)pyruvate. Prephenate + NAD+ <=> 3-(4-Hydroxyphenyl)pyruvate + CO2 + NADH + H+ (R01728, EC 1.3.1.12). Catalysed by prephenate dehydrogenase: NYE86_10710.
3. 3-(4-Hydroxyphenyl)pyruvate <=> L-Tyrosine. L-Tyrosine + 2-Oxoglutarate <=> 3-(4-Hydroxyphenyl)pyruvate + L-Glutamate (R00734, EC 2.6.1.1, 2.6.1.9). Catalysed by aspartate aminotransferase: NYE86_31620; histidinol-phosphate aminotransferase: NYE86_09615, cobC, hisC.

Further reactions
- L-Arogenate => L-Phenylalanine. L-Arogenate <=> L-Phenylalanine + H2O + CO2 (R00691, EC 4.2.1.51). Catalysed by prephenate dehydratase: NYE86_20940, pheA.
- Indoleglycerol phosphate <=> Indole. Indoleglycerol phosphate <=> Indole + D-Glyceraldehyde 3-phosphate (R02340, EC 4.2.1.20). Catalysed by tryptophan synthase alpha chain: trpA; tryptophan synthase beta chain: trpB.
- Indole => L-Tryptophan. L-Serine + Indole <=> L-Tryptophan + H2O (R00674, EC 4.2.1.20). Catalysed by tryptophan synthase alpha chain: trpA; tryptophan synthase beta chain: trpB.

Name of this pathway: Phenylalanine, tyrosine and tryptophan biosynthesis - Actinacidiphila bryophytorum
KEGG pathway abry00400
Class: Metabolism > Amino acid metabolism
